Organism: Candidatus Syntropharchaeum caldarium. Proteins placed by automatic annotation (unreviewed entries).

Other members. Genes: SCAL_000454 (A0A1F2PC09)

Pathway: acetoin degradation (ketone degradation) in Candidatus Syntropharchaeum caldarium.
